Pathway: Carbapenem biosynthesis - Orrella dioscoreae
KEGG pathway odi00332
Organism: Orrella dioscoreae (Prokaryotes > Bacteria > Betaproteobacteria > Orrella)
The steps and any description are KEGG's general ones. This genome's genes are matched to them by orthology.
Class: Metabolism > Biosynthesis of other secondary metabolites

Reactions
  L-Glutamate => L-Glutamyl 5-phosphate. ATP + L-Glutamate <=> ADP + L-Glutamyl 5-phosphate (R00239, EC 2.7.2.11). Catalysed by glutamate 5-kinase: ODI_R0624.
  L-Glutamyl 5-phosphate => L-Glutamate 5-semialdehyde. L-Glutamate 5-semialdehyde + Orthophosphate + NADP+ <=> L-Glutamyl 5-phosphate + NADPH + H+ (R03313, EC 1.2.1.41). Catalysed by glutamate-5-semialdehyde dehydrogenase: ODI_R2837.
